Organism: Selaginella moellendorffii
Source: MapMan bin assignment (PLAZA 5.0)

Genes assigned to this bin (2):
- SMO347G0021
- SMO361G0444

MapMan bin: Vesicle trafficking > endocytic trafficking > Retromer-mediated protein recycling > regulatory factor (SNX2)
Identifier: 22.4.2.3
Parent bin: Vesicle trafficking > endocytic trafficking > Retromer-mediated protein recycling
